# Glycerolipid metabolism - Dinoponera quadriceps
KEGG pathway dqu00561
Organism: Dinoponera quadriceps (Eukaryotes > Animals > Insects > Hymenoptera)
Genes are placed on KEGG's reference pathway by orthology. The organism may not use every step.
Class: Metabolism > Lipid metabolism

[Triacylglycerol biosynthesis (module M00089, complete in this genome)]
1) sn-Glycerol 3-phosphate => 1-Acyl-sn-glycerol 3-phosphate. sn-Glycerol 3-phosphate + Acyl-CoA <=> 1-Acyl-sn-glycerol 3-phosphate + CoA (R00851, EC 2.3.1.15). Catalysed by glycerol-3-phosphate O-acyltransferase 1/2: mino (106742669); glycerol-3-phosphate O-acyltransferase 3/4: Gpat4 (106752294).
2) 1-Acyl-sn-glycerol 3-phosphate => Phosphatidate. Phosphatidate + CoA <=> 1-Acyl-sn-glycerol 3-phosphate + Acyl-CoA (R02241, EC 2.3.1.51). Catalysed by lysophosphatidate acyltransferase: Agpat1 (106749953); lysocardiolipin and lysophospholipid acyltransferase: 106749766; lysophospholipid acyltransferase 1/2: oys (106742558); lysophosphatidic acid acyltransferase / lysophosphatidylinositol acyltransferase: 106740925.
3) Phosphatidate => 1,2-Diacyl-sn-glycerol. Phosphatidate + H2O <=> 1,2-Diacyl-sn-glycerol + Orthophosphate (R02239, EC 3.1.3.4). Catalysed by phospholipid phosphatase: 106750616, wun (106743364); phosphatidate phosphatase LPIN: Lpin (106743899); diacylglycerol diphosphate phosphatase / phosphatidate phosphatase: 106749687.
4) 1,2-Diacyl-sn-glycerol => Triacylglycerol. Triacylglycerol + CoA <=> 1,2-Diacyl-sn-glycerol + Acyl-CoA (R02251, EC 2.3.1.20). Catalysed by diacylglycerol O-acyltransferase 1: mdy (106747317).

[Acylglycerol degradation (module M00098, complete in this genome)]
1) Triacylglycerol => 1,2-Diacyl-sn-glycerol. Triacylglycerol + H2O <=> 1,2-Diacyl-sn-glycerol + Fatty acid (R02250, EC 3.1.1.3). Catalysed by pancreatic triacylglycerol lipase: 106746791, 106746816, 106744859, 106745164, 106744695; pancreatic lipase-related protein 2: 106743035; patatin-like phospholipase domain-containing protein 2: bmm (106746566).
2) 1,2-Diacyl-sn-glycerol => 1-Acylglycerol. 1,2-Diacyl-sn-glycerol + H2O <=> 1-Acylglycerol + Fatty acid (R02687, EC 3.1.1.3). Catalysed by pancreatic triacylglycerol lipase: 106746791, 106746816, 106744859, 106745164, 106744695; pancreatic lipase-related protein 2: 106743035; patatin-like phospholipase domain-containing protein 2: bmm.
3) 1-Acylglycerol => Glycerol. 1-Acylglycerol + H2O <=> Glycerol + Fatty acid (R01351, EC 3.1.1.23). Catalysed by abhydrolase domain-containing protein 16A: 106744270.

[Further reactions]
- Glycerol => sn-Glycerol 3-phosphate. ATP + Glycerol <=> ADP + sn-Glycerol 3-phosphate (R00847, EC 2.7.1.30). Catalysed by glycerol kinase: Gk2 (106751802), 106750241, Gk1 (106744005).
- 1-Acylglycerol => 1-Acyl-sn-glycerol 3-phosphate. ATP + 1-Acylglycerol <=> ADP + 1-Acyl-sn-glycerol 3-phosphate (R02757, EC 2.7.1.94). Catalysed by acylglycerol kinase: Mulk (106742942).
- 1,2-Diacyl-sn-glycerol => Phosphatidate. ATP + 1,2-Diacyl-sn-glycerol <=> ADP + Phosphatidate (R02240, EC 2.7.1.107). Catalysed by diacylglycerol kinase (ATP): rdgA (106751854), Dgkepsilon (106743224), Dgk (106741083), 106749546, 106746282.
- D-Glyceraldehyde <=> D-Glycerate. D-Glyceraldehyde + NAD+ + H2O <=> D-Glycerate + NADH + H+ (R01752, EC 1.2.1.3). Catalysed by aldehyde dehydrogenase (NAD+): Aldh (106749146), 106750499, 106750500; aldehyde dehydrogenase family 7 member A1: Aldh7A1 (106746805).
- D-Glycerate => 2-Phospho-D-glycerate. D-Glycerate + ATP <=> 2-Phospho-D-glycerate + ADP (R08572, EC 2.7.1.165). Catalysed by glycerate 2-kinase: 106745372, 106740564.
- Glycerol <=> D-Glyceraldehyde. Glycerol + NADP+ <=> D-Glyceraldehyde + NADPH + H+ (R01041, EC 1.1.1.2). Catalysed by alcohol dehydrogenase (NADP+): 106752210, 106752211.

[Modules complete in this genome]
- Acylglycerol degradation (M00098)
- Triacylglycerol biosynthesis (M00089)
